Organism: Mus musculus (translated from human by orthology)
Evidence: text mining, prediction, high-throughput screens or automatic expansion of pathway diagrams; not curated as such by hand

Text-mined or predicted regulation:
1. Prkcb (Protein kinase C beta type) acts on [this gene product] [NetworKIN; PMID 17570479]
2. Maf (Transcription factor Maf) induces transcription of [this gene product] [ExTRI; PMID 19476513]
3. Transcription factors without a cited paper, each regulates transcription of [this gene product]: Ctcf, E2f4, Ets1, Stat1, Tfap2c [PAZAR, DoRothEA confidence D]; Ebf1 [ENCODE-proximal]

Target: Casp6
Identifier: O08738
Protein name: Caspase-6